3-deoxy-D-manno-octulosonate biosynthesis in Ewingella americana

Class: Carbohydrate biosynthesis. Proteins placed by automatic annotation (unreviewed entries).

Sub-pathway: 3-deoxy-D-manno-octulosonate from D-ribulose 5-phosphate
Step 2 of 3: 3-deoxy-8-phosphooctulonate synthase (EC 2.5.1.55). Genes: kdsA (EAH77_23810, A0A502G2I8)
  D-arabinose 5-phosphate + phosphoenolpyruvate + H2O = 3-deoxy-alpha-D-manno-2-octulosonate-8-phosphate + phosphate [RHEA:14053]
Step 3 of 3: 3-deoxy-manno-octulosonate-8-phosphatase (EC 3.1.3.45). Genes: kdsC (EAH77_10520, A0A502GHW9)
  3-deoxy-alpha-D-manno-2-octulosonate-8-phosphate + H2O = 3-deoxy-alpha-D-manno-oct-2-ulosonate + phosphate [RHEA:11500]
